AGORA2 Proteus vulgaris KCTC 2579: Glycolysis/gluconeogenesis
Organism: Proteus vulgaris KCTC 2579
30 reactions and 32 genes.
Reactions are grouped by the subsystem they have in other AGORA2 strains.

- Water + Salicin 6-phosphate → 2-(Hydroxymethyl)phenol + D-Glucose 6-phosphate in the cytoplasm. 6-phospho-beta-glucosidase (EC 3.2.1.86), encoded by Proteus_vulgaris_KCTC_2579__.RAST.CDS.964.
- D-Glucose 6-phosphate ⇌ beta-D-glucose 6-phosphate in the cytoplasm. alpha-D-Glucose 6-phosphate ketol-isomerase (EC 5.3.1.9), encoded by Proteus_vulgaris_KCTC_2579__.RAST.CDS.2695.
- beta-D-glucose 6-phosphate ⇌ D-Fructose 6-phosphate in the cytoplasm. beta-D-Glucose 6-phosphate ketol-isomerase (EC 5.3.1.9), encoded by Proteus_vulgaris_KCTC_2579__.RAST.CDS.2695.
- ATP + D-Fructose 6-phosphate → ADP + D-Fructose 1,6-bisphosphate + proton in the cytoplasm. Phosphofructokinase (EC 2.7.1.11), encoded by Proteus_vulgaris_KCTC_2579__.RAST.CDS.3110.
- D-Fructose 1,6-bisphosphate ⇌ Dihydroxyacetone phosphate + Glyceraldehyde 3-phosphate in the cytoplasm. Fructose-Bisphosphate Aldolase (EC 4.1.2.13), encoded by Proteus_vulgaris_KCTC_2579__.RAST.CDS.2295 or Proteus_vulgaris_KCTC_2579__.RAST.CDS.412.
- Dihydroxyacetone phosphate ⇌ Glyceraldehyde 3-phosphate in the cytoplasm. Triose-Phosphate Isomerase (EC 5.3.1.1), encoded by Proteus_vulgaris_KCTC_2579__.RAST.CDS.3112.
- Glyceraldehyde 3-phosphate + Nicotinamide adenine dinucleotide + hydrogenphosphate ⇌ 3-Phospho-D-glyceroyl phosphate + proton + Nicotinamide adenine dinucleotide - reduced in the cytoplasm. Glyceraldehyde-3-Phosphate Dehydrogenase (EC 1.2.1.12, 1.2.1.59), encoded by Proteus_vulgaris_KCTC_2579__.RAST.CDS.524.
- 3-Phospho-D-glyceroyl phosphate + Water → 3-Phospho-D-glycerate + proton + hydrogenphosphate in the cytoplasm. Acylphosphatase (EC 3.6.1.7), encoded by Proteus_vulgaris_KCTC_2579__.RAST.CDS.1295.
- 3-Phospho-D-glycerate + ATP ⇌ 3-Phospho-D-glyceroyl phosphate + ADP in the cytoplasm. Phosphoglycerate Kinase (EC 2.7.2.3), encoded by Proteus_vulgaris_KCTC_2579__.RAST.CDS.2294.
- D-Glycerate 2-phosphate ⇌ 3-Phospho-D-glycerate in the cytoplasm. Phosphoglycerate Mutase (EC 5.4.2.1, 5.4.2.11, 5.4.2.12), encoded by Proteus_vulgaris_KCTC_2579__.RAST.CDS.2057 or Proteus_vulgaris_KCTC_2579__.RAST.CDS.1837 or Proteus_vulgaris_KCTC_2579__.RAST.CDS.1466 or Proteus_vulgaris_KCTC_2579__.RAST.CDS.967.
- D-Fructose 1,6-bisphosphate + Water → D-Fructose 6-phosphate + hydrogenphosphate in the cytoplasm. Fructose-Bisphosphatase (EC 3.1.3.11), encoded by Proteus_vulgaris_KCTC_2579__.RAST.CDS.485 or Proteus_vulgaris_KCTC_2579__.RAST.CDS.3232.
- D-Glucose 6-phosphate ⇌ D-Fructose 6-phosphate in the cytoplasm. Glucose-6-Phosphate Isomerase (EC 5.3.1.9), encoded by Proteus_vulgaris_KCTC_2579__.RAST.CDS.2695.
- D-Glucose 1-phosphate ⇌ D-Glucose 6-phosphate in the cytoplasm. Phosphoglucomutase (EC 5.4.2.2, 5.4.2.5, 5.4.2.8), encoded by Proteus_vulgaris_KCTC_2579__.RAST.CDS.71.
- Water + Salicin 6-phosphate → 2-(Hydroxymethyl)phenol + beta-D-glucose 6-phosphate in the cytoplasm. Salicin 6 phosphate glucohydrolase (EC 3.2.1.86), encoded by Proteus_vulgaris_KCTC_2579__.RAST.CDS.964.
- Arbutin 6-phosphate + Water → D-Glucose 6-phosphate + Hydroquinone in the cytoplasm. Arbutin 6-phosphate glucohydrolase (EC 3.2.1.86), encoded by Proteus_vulgaris_KCTC_2579__.RAST.CDS.964.
- Arbutin 6-phosphate + Water → beta-D-glucose 6-phosphate + Hydroquinone in the cytoplasm. Arbutin 6-phosphate glucohydrolase (EC 3.2.1.86), encoded by Proteus_vulgaris_KCTC_2579__.RAST.CDS.964.
- Acetate + ATP + Coenzyme A → Acetyl-CoA + AMP + Diphosphate in the cytoplasm. Acetyl Coenzyme A Synthetase (EC 6.2.1.1), encoded by Proteus_vulgaris_KCTC_2579__.RAST.CDS.2947.
- S-Acetyldihydrolipoamide + Coenzyme A ⇌ Acetyl-CoA + dihydrolipoamide in the cytoplasm. pyruvate dehydrogenase (dihydrolipoamide) reversible (EC 2.3.1.12), encoded by Proteus_vulgaris_KCTC_2579__.RAST.CDS.1651.
- dihydrolipoamide + Nicotinamide adenine dinucleotide → proton + lipoamide + Nicotinamide adenine dinucleotide - reduced in the cytoplasm. pyruvate dehydrogenase (dihydrolipoamide dehydrogenase) (EC 1.8.1.4), encoded by Proteus_vulgaris_KCTC_2579__.RAST.CDS.1650.
- Ethanol + Nicotinamide adenine dinucleotide ⇌ Acetaldehyde + proton + Nicotinamide adenine dinucleotide - reduced in the cytoplasm. alcohol dehydrogenase (ethanol) (EC 1.1.1.1, 1.1.1.71), encoded by Proteus_vulgaris_KCTC_2579__.RAST.CDS.542 or Proteus_vulgaris_KCTC_2579__.RAST.CDS.1394.
- Acetaldehyde + Thiamine diphosphate ⇌ Hydroxy ethyl Thiamin diphosphate in the cytoplasm. Thiamin diphosphate carboxylase, encoded by Proteus_vulgaris_KCTC_2579__.RAST.CDS.1176.
- 6-Phospho-beta-D-glucosyl-(1,4)-D-glucose + Water → D-Glucose 6-phosphate + D-glucose in the cytoplasm. 6-phospho-beta-glucosidase (EC 3.2.1.86), encoded by Proteus_vulgaris_KCTC_2579__.RAST.CDS.964.
- beta D-glucose ⇌ D-glucose in the cytoplasm. aldose 1-epimerase (glucose), reversible (EC 5.1.3.3), encoded by Proteus_vulgaris_KCTC_2579__.RAST.CDS.1594.
- ATP + D-glucose → ADP + D-Glucose 6-phosphate + proton in the cytoplasm. Hexokinase (D-Glucose:ATP) (EC 2.7.1.1, 2.7.1.2), no gene assigned.
- D-Glycerate 2-phosphate ⇌ Water + Phosphoenolpyruvate in the cytoplasm. Enolase (EC 4.2.1.11), encoded by Proteus_vulgaris_KCTC_2579__.RAST.CDS.2283.
- ADP + proton + Phosphoenolpyruvate → ATP + Pyruvate in the cytoplasm. Pyruvate Kinase (EC 2.7.1.40), encoded by Proteus_vulgaris_KCTC_2579__.RAST.CDS.654 or Proteus_vulgaris_KCTC_2579__.RAST.CDS.944 or Proteus_vulgaris_KCTC_2579__.RAST.CDS.2501.
- ATP + Water + Pyruvate → AMP + 2 proton + Phosphoenolpyruvate + hydrogenphosphate in the cytoplasm. phosphoenolpyruvate synthase (EC 2.7.9.2), encoded by Proteus_vulgaris_KCTC_2579__.RAST.CDS.713 or Proteus_vulgaris_KCTC_2579__.RAST.CDS.961.
- ATP + D-Fructose 1-phosphate → ADP + D-Fructose 1,6-bisphosphate + proton in the cytoplasm. fructose-1-phosphate kinase (EC 2.7.1.56), encoded by (Proteus_vulgaris_KCTC_2579__.RAST.CDS.1196 or Proteus_vulgaris_KCTC_2579__.RAST.CDS.1779) and unknown gene.
- ATP + D-Glucose 1-phosphate + proton → ADP alpha-D-glucoside(2-) + Diphosphate in the cytoplasm. glucose-1-phosphate adenylyltransferase (EC 2.7.7.27), encoded by unknown gene and Proteus_vulgaris_KCTC_2579__.RAST.CDS.755.
- ATP + D-Tagatose 6-phosphate → ADP + proton + D-Tagatose 1,6-biphosphate in the cytoplasm. Phosphofructokinase (EC 2.7.1.11), encoded by (unknown gene and (Proteus_vulgaris_KCTC_2579__.RAST.CDS.1779 or Proteus_vulgaris_KCTC_2579__.RAST.CDS.1196)) or Proteus_vulgaris_KCTC_2579__.RAST.CDS.3110.